Organism: Acer truncatum
Source: MapMan bin assignment (PLAZA 5.0)

Cystathionine gamma-synthase (1):
Atru.chr8.312

Cystathionine beta-lyase (1):
Atru.chr1.1491

MapMan bin: Amino acid metabolism > biosynthesis > aspartate family > aspartate-derived amino acids > methionine > transsulfuration pathway
Identifier: 4.1.2.2.6.1
Parent bin: Amino acid metabolism > biosynthesis > aspartate family > aspartate-derived amino acids > methionine
Child terms with annotated genes: Amino acid metabolism > biosynthesis > aspartate family > aspartate-derived amino acids > methionine > transsulfuration pathway > cystathionine gamma-synthase (1); Amino acid metabolism > biosynthesis > aspartate family > aspartate-derived amino acids > methionine > transsulfuration pathway > cystathionine beta-lyase (1)
